One subsystem of EMBL GEMs Nitrosomonas ureae Nm10, a genome-scale metabolic model of Nitrosomonas ureae Nm10: 6 reactions and 4 genes.
The model file names no subsystems; reactions are grouped by the subsystem or pathway that their identifiers have in BiGG, VMH, KEGG or MetaCyc, so a group may be only a fragment of its pathway.

1. Allantoinase, EC 3.5.2.5
   Allantoin + H2O → Allantoate + H+  (cytosol)

2. GLYCL 2, EC 2.1.2.10
   CO2 + 5,10-Methylenetetrahydrofolate + Nicotinamide adenine dinucleotide - reduced + Ammonium → Glycine + Nicotinamide adenine dinucleotide + 5,6,7,8-Tetrahydrofolate  (cytosol)
   Genes: WP_062559270.1

3. Carboxylic acid dissociation
   CO2 + H2O ⇌ Carbonic acid  (cytosol)
   Genes: WP_062558976.1 or WP_062559113.1

4. Nitrate reductase (Menaquinol-8) (periplasm), EC 1.7.99.4
   Menaquinol 8 [cytosol] + Nitrate [periplasm] → Menaquinone 8 [cytosol] + H2O [periplasm] + Nitrite [periplasm]

5. Nitrite Reductase (Menaquinole-8, periplasm)
   3 Menaquinol 8 [cytosol] + 2 H+ [periplasm] + Nitrite [periplasm] → 3 Menaquinone 8 [cytosol] + 2 H2O [periplasm] + Ammonium [periplasm]

6. Ureidoglycolate hydrolase, EC 3.5.3.19
   2 H+ + H2O + (-)-Ureidoglycolate → CO2 + Glyoxylate + 2 Ammonium  (cytosol)
   Genes: WP_062558199.1

Genes: WP_062559270.1, WP_062558976.1, WP_062559113.1, WP_062558199.1

Subsystem: Nitrogen metabolism